10-trans-heptadecenoyl-CoA degradation (reductase-dependent, yeast) in Hypericibacter adhaerens
Subsystem of Hypericibacter-adhaerens (paromita98/RECONSTRUCTION-OF-GENOME-SCALE-METABOLIC-MODEL), a genome-scale metabolic model of Hypericibacter adhaerens. It holds 29 reactions and 4 genes.

1. Succinyl-CoA:acetyl-CoA C-acyltransferase (rxn00598_c0), EC 2.3.1.9, 2.3.1.16
   CoA + 3-Oxoadipyl-CoA => Acetyl-CoA + Succinyl-CoA  (cytosol)
   Genes: NZ_CP042582_1_4502391_4503671 or NZ_CP042582_1_4973085_4971922

2. acetyl-CoA:propanoyl-CoA 2-C-acetyltransferase (rxn00676_c0), EC 2.3.1.9, 2.3.1.16
   Acetyl-CoA + Propionyl-CoA <=> CoA + 2-Methylacetoacetyl-CoA  (cytosol)
   Genes: NZ_CP042582_1_4502391_4503671 or NZ_CP042582_1_4973085_4971922

3. butanoyl-CoA:acetyl-CoA C-butanoyltransferase (rxn00874_c0), EC 2.3.1.9, 2.3.1.16
   Acetyl-CoA + Butyryl-CoA <=> CoA + 3-Oxohexanoyl-CoA  (cytosol)
   Genes: NZ_CP042582_1_4502391_4503671 or NZ_CP042582_1_4973085_4971922

4. Octanoyl-CoA:acetyl-CoA C-acyltransferase (rxn02680_c0), EC 2.3.1.9, 2.3.1.16
   Acetyl-CoA + Octanoyl-CoA <=> CoA + 3-Oxodecanoyl-CoA  (cytosol)
   Genes: NZ_CP042582_1_4502391_4503671 or NZ_CP042582_1_4973085_4971922

5. myristoyl-CoA:acetylCoA C-myristoyltransferase (rxn02804_c0), EC 2.3.1.9, 2.3.1.16
   Acetyl-CoA + Myristoyl-CoA <=> CoA + 3-Oxopalmitoyl-CoA  (cytosol)
   Genes: NZ_CP042582_1_4502391_4503671 or NZ_CP042582_1_4973085_4971922

6. Decanoyl-CoA:acetyl-CoA C-acyltransferase (rxn03243_c0), EC 2.3.1.9, 2.3.1.16
   Acetyl-CoA + Decanoyl-CoA <=> CoA + 3-Oxododecanoyl-CoA  (cytosol)
   Genes: NZ_CP042582_1_4502391_4503671 or NZ_CP042582_1_4973085_4971922

7. Hexanoyl-CoA:acetyl-CoA C-acyltransferase (rxn03248_c0), EC 2.3.1.9, 2.3.1.16
   Acetyl-CoA + Hexanoyl-CoA <=> CoA + 3-Oxooctanoyl-CoA  (cytosol)
   Genes: NZ_CP042582_1_4502391_4503671 or NZ_CP042582_1_4973085_4971922

8. rxn03796 (rxn03796_c0), EC 2.3.1.9, 2.3.1.16
   CoA + Benzoyl acetyl-CoA <=> H+ + Acetyl-CoA + Benzoyl-CoA  (cytosol)
   Genes: NZ_CP042582_1_4502391_4503671 or NZ_CP042582_1_4973085_4971922

9. Acyl-CoA:acetyl-CoA C-acyltransferase (rxn05831_c0), EC 2.3.1.9, 2.3.1.16
   Acetyl-CoA + Acyl-CoA <=> CoA + 3-Oxoacyl-CoA  (cytosol)
   Genes: NZ_CP042582_1_4502391_4503671 or NZ_CP042582_1_4973085_4971922

10. Lauroyl-CoA:acetyl-CoA C-acyltransferase (rxn06510_c0), EC 2.3.1.9, 2.3.1.16
   Acetyl-CoA + Lauroyl-CoA <=> CoA + 3-Oxotetradecanoyl-CoA  (cytosol)
   Genes: NZ_CP042582_1_4502391_4503671 or NZ_CP042582_1_4973085_4971922

11. rxn07681 (rxn07681_c0), EC 2.3.1.9, 2.3.1.16
   Acetyl-CoA + OPC6-CoA <=> CoA + 3-Oxo-OPC8-CoA  (cytosol)
   Genes: NZ_CP042582_1_4502391_4503671 or NZ_CP042582_1_4973085_4971922

12. rxn07685 (rxn07685_c0), EC 2.3.1.9, 2.3.1.16
   Acetyl-CoA + OPC4-CoA <=> CoA + 3-Oxo-OPC6-CoA  (cytosol)
   Genes: NZ_CP042582_1_4502391_4503671 or NZ_CP042582_1_4973085_4971922

13. rxn07689 (rxn07689_c0), EC 2.3.1.9, 2.3.1.16
   Acetyl-CoA + (+)-7-Isojasmonic acid CoA <=> CoA + 3-Oxo-OPC4-CoA  (cytosol)
   Genes: NZ_CP042582_1_4502391_4503671 or NZ_CP042582_1_4973085_4971922

14. rxn07727 (rxn07727_c0), EC 2.3.1.9, 2.3.1.16
   Acetyl-CoA + (4Z,7Z,10Z,13Z,16Z,19Z)-Docosahexaenoyl-CoA <=> CoA + (6Z,9Z,12Z,15Z,18Z,21Z)-3-Oxotetracosahexa-6,9,12,15,18,21-enoyl-CoA  (cytosol)
   Genes: NZ_CP042582_1_4502391_4503671 or NZ_CP042582_1_4973085_4971922

15. rxn07743 (rxn07743_c0), EC 2.3.1.9, 2.3.1.16
   Acetyl-CoA + (4Z,7Z,10Z,13Z,16Z)-Docosapentaenoyl-CoA <=> CoA + (6Z,9Z,12Z,15Z,18Z)-3-Oxotetracosapenta-6,9,12,15,18-enoyl-CoA  (cytosol)
   Genes: NZ_CP042582_1_4502391_4503671 or NZ_CP042582_1_4973085_4971922

16. 7-methyl-3-oxo-6-octenoyl-CoA:acetyl-CoA C-acyltransferase (rxn07880_c0), EC 2.3.1.9, 2.3.1.16
   CoA + 7-Methyl-3-oxo-6-octenoyl-CoA <=> Acetyl-CoA + 5-Methylhex-4-enoyl-CoA  (cytosol)
   Genes: NZ_CP042582_1_4502391_4503671 or NZ_CP042582_1_4973085_4971922

17. 3-methylcrotonyl-CoA:acetyl-CoA C-acyltransferase (rxn07884_c0), EC 2.3.1.9, 2.3.1.16
   CoA + 5-Methyl-3-oxo-4-hexenoyl-CoA <=> H+ + Acetyl-CoA + Dimethylacryloyl-CoA  (cytosol)
   Genes: NZ_CP042582_1_4502391_4503671 or NZ_CP042582_1_4973085_4971922

18. 3-cis-Dodecenoyl-CoA delta3-cis-delta2-trans-isomerase (rxn02869_c0), EC 5.3.3.8
   (3Z)-Dodecenoyl-CoA <=> H+ + (2E)-Dodecenoyl-CoA  (cytosol)
   Genes: NZ_CP042582_1_5309825_5312161

19. cis,cis-3,6-Dodecadienoyl-CoA delta3-cis-delta2-trans-isomerase (rxn03254_c0), EC 5.3.3.8
   cis,cis-3,6-Dodecadienoyl-CoA <=> trans,cis-Lauro-2,6-dienoyl-CoA  (cytosol)
   Genes: NZ_CP042582_1_5309825_5312161

20. acetyl-CoA C-acyltransferase, putative / 3-ketoacyl-CoA thiolase, putative (rxn03288_c0), EC 2.3.1.9, 2.3.1.16
   CoA + 3alpha,7alpha-Dihydroxy-5beta-24-oxocholestanoyl-CoA => Propionyl-CoA + Chenodeoxyglycocholoyl-CoA  (cytosol)
   Genes: NZ_CP042582_1_4502391_4503671 or NZ_CP042582_1_4973085_4971922

21. hexadecenoyl-coa cis-trans isomerization (rxn08706_c0), EC 5.3.3.8
   Hexadecenoyl-CoA => H+ + (2E)-Hexadecenoyl-CoA  (cytosol)
   Genes: NZ_CP042582_1_5309825_5312161

22. 3-ketoacyl-CoA thiolase (rxn08767_c0), EC 2.3.1.9, 2.3.1.16
   CoA + 3-Oxostearoyl-CoA => H+ + Acetyl-CoA + Palmitoyl-CoA  (cytosol)
   Genes: NZ_CP042582_1_4502391_4503671 or NZ_CP042582_1_4973085_4971922

23. acyl-CoA oxidase (hexadecanoyl-CoA), peroxisomal (rxn09476_c0), EC 1.3.3.6
   O2 + Palmitoyl-CoA => H2O2 + (2E)-Hexadecenoyl-CoA  (cytosol)
   Genes: NZ_CP042582_1_3042916_3044061

24. Octadecenoyl-coa cis-trans isomerization (rxn09038_c0), EC 5.3.3.8
   Octadecenoyl-CoA => (2E)-Octadecenoyl-CoA  (cytosol)
   Genes: NZ_CP042582_1_5309825_5312161

25. tetradecenoyl-coa cis-trans isomerization (rxn09288_c0), EC 5.3.3.8
   Tetradecenoyl-CoA => H+ + (2E)-Tetradecenoyl-CoA  (cytosol)
   Genes: NZ_CP042582_1_5309825_5312161

26. acyl-CoA oxidase (octadecanoyl-CoA), peroxisomal (rxn09475_c0), EC 1.3.3.6
   H+ + O2 + strcoa => H2O2 + (2E)-Octadecenoyl-CoA  (cytosol)
   Genes: NZ_CP042582_1_3042916_3044061

27. acyl-CoA oxidase (rxn09477_c0), EC 1.3.3.6
   O2 + Myristoyl-CoA => H2O2 + (2E)-Tetradecenoyl-CoA  (cytosol)
   Genes: NZ_CP042582_1_3042916_3044061

28. acyl-CoA oxidase (dodecanoyl-CoA), peroxisomal (rxn09478_c0), EC 1.3.3.6
   O2 + Lauroyl-CoA => H2O2 + (2E)-Dodecenoyl-CoA  (cytosol)
   Genes: NZ_CP042582_1_3042916_3044061

29. acyl-CoA oxidase (decanoyl-CoA), peroxisomal (rxn09479_c0), EC 1.3.3.6
   O2 + Decanoyl-CoA => H2O2 + (2E)-Decenoyl-CoA  (cytosol)
   Genes: NZ_CP042582_1_3042916_3044061

Genes: NZ_CP042582_1_4502391_4503671, NZ_CP042582_1_4973085_4971922, NZ_CP042582_1_5309825_5312161, NZ_CP042582_1_3042916_3044061